Beta-alanine metabolism in Clostridiales incertae sedis nov ERR1022419
Subsystem of AGORA2 Clostridiales incertae sedis nov ERR1022419, a genome-scale metabolic model of Clostridiales incertae sedis nov ERR1022419, version 2.01. It holds 4 reactions and 4 genes.

- 4-Aminobutanal + Water + Nicotinamide adenine dinucleotide → 4-Aminobutanoate + 2 proton + Nicotinamide adenine dinucleotide - reduced in the cytosol. Aminobutyraldehyde Dehydrogenase (EC 1.2.1.-, 1.2.1.19, 1.2.1.3), encoded by Clostridiales_incertae_sedis_nov_ERR1022419.RAST.CDS.513 or Clostridiales_incertae_sedis_nov_ERR1022419.RAST.CDS.4093 or Clostridiales_incertae_sedis_nov_ERR1022419.RAST.CDS.3561.
- 4-Aminobutanal + Water + Nicotinamide adenine dinucleotide phosphate ⇌ 4-Aminobutanoate + 2 proton + Nicotinamide adenine dinucleotide phosphate - reduced in the cytosol. 4-Aminobutyraldehyde:nad[c]+ oxidoreductase (EC 1.2.1.3), encoded by Clostridiales_incertae_sedis_nov_ERR1022419.RAST.CDS.3561 or Clostridiales_incertae_sedis_nov_ERR1022419.RAST.CDS.513 or Clostridiales_incertae_sedis_nov_ERR1022419.RAST.CDS.4093.
- L-aspartate + proton → beta-alanine + Carbon dioxide in the cytosol. Aspartate 1-Decarboxylase (EC 4.1.1.11, 4.1.1.15), encoded by Clostridiales_incertae_sedis_nov_ERR1022419.RAST.CDS.2360.
- beta-Aminopropion aldehyde + Water + Nicotinamide adenine dinucleotide → beta-alanine + 2 proton + Nicotinamide adenine dinucleotide - reduced in the cytosol. Beta-Aminopropion Aldehyde:NAD+ Oxidoreductase, encoded by Clostridiales_incertae_sedis_nov_ERR1022419.RAST.CDS.3561 or Clostridiales_incertae_sedis_nov_ERR1022419.RAST.CDS.513 or Clostridiales_incertae_sedis_nov_ERR1022419.RAST.CDS.4093.